One subsystem of Path2Models BMID000000141145, a genome-scale metabolic model of Tetrahymena thermophila (strain SB210): 3 reactions and 4 genes.
The model assigns no subsystems; reactions are grouped by the KEGG pathway of their KEGG reaction, so a group may be only a fragment of its pathway. Arrows are two-way because the pipeline did not curate directions.

reaction | equation | compartment | EC | gene rule | PMID
phosphoenolpyruvate 2,3-phosphonomutase | H(+) + phosphoenolpyruvate <=> 3-phosphonatopyruvate | intracellular | 5.4.2.9 | TTHERM_00022810 | -
CMP-2-aminoethylphosphonate:1,2-diacylglycerol ethanolaminephosphotransferase | H(+) + CMP + Diacylglyceryl-2-aminoethylphosphonate <=> 1,2-diacyl-sn-glycerol + CMP-2-aminoethylphosphonate | intracellular | 2.7.8.1 | TTHERM_00656029 | -
CTP:ethanolamine-phosphate cytidylyltransferase | H(+) + diphosphate(3-) + CMP-2-aminoethylphosphonate <=> (2-aminoethyl)phosphonic acid zwitterion + CTP(3-) | intracellular | 2.7.7.14 | TTHERM_00015980 or TTHERM_00429910 | -

Genes: TTHERM_00022810, TTHERM_00015980, TTHERM_00429910, TTHERM_00656029

Subsystem: Phosphonate and phosphinate metabolism